Ascorbate and aldarate metabolism - Luteipulveratus mongoliensis
KEGG pathway lmoi00053
Organism: Luteipulveratus mongoliensis (Prokaryotes > Bacteria > Actinomycetota > Luteipulveratus)
Genes are placed on KEGG's reference pathway by orthology. The organism may not use every step.
Class: Metabolism > Carbohydrate metabolism

## Reactions
UDP-glucose => UDP-glucuronate. UDP-glucose + H2O + 2 NAD+ <=> UDP-glucuronate + 2 NADH + 2 H+ (R00286, EC 1.1.1.22). Catalysed by UDPglucose 6-dehydrogenase: VV02_02775.
L-Gulonate <=> L-Gulono-1,4-lactone. L-Gulono-1,4-lactone + H2O <=> L-Gulonate (R02933, EC 3.1.1.17). Catalysed by gluconolactonase: VV02_03525.
L-Galactose => L-Galactono-1,4-lactone. L-Galactose + NAD+ <=> L-Galactono-1,4-lactone + NADH + H+ (R07675, EC 1.1.1.122). Catalysed by D-threo-aldose 1-dehydrogenase: VV02_06950.
D-Glucuronolactone <=> D-Glucarate. D-Glucuronolactone + NAD+ + 2 H2O <=> D-Glucarate + NADH + H+ (R02957, EC 1.2.1.3). Catalysed by aldehyde dehydrogenase (NAD+): VV02_05065, VV02_10170.
2,5-Dioxopentanoate <=> 2-Oxoglutarate. 2,5-Dioxopentanoate + NADP+ + H2O <=> 2-Oxoglutarate + NADPH + H+ (R00264, EC 1.2.1.3). Catalysed by aldehyde dehydrogenase (NAD+): VV02_05065, VV02_10170.
